Phenylalanine metabolism in Marinobacter sp. BSs20148
Subsystem of Path2Models BMID000000142229, a genome-scale metabolic model of Marinobacter sp. BSs20148. It holds 18 reactions and 22 genes.
The model assigns no subsystems; reactions are grouped by the KEGG pathway of their KEGG reaction, so a group may be only a fragment of its pathway. Arrows are two-way because the pipeline did not curate directions.

1. L-Phenylalanine:2-oxoglutarate aminotransferase, EC 2.6.1.1, 2.6.1.24, 2.6.1.42, 2.6.1.5, 2.6.1.57, 2.6.1.58, 2.6.1.60, 2.6.1.7, 2.6.1.9
   2-oxoglutarate + L-phenylalanine <-> keto-phenylpyruvate + L-glutamate  (intracellular)
   Genes: MRBBS_1522 or MRBBS_2682 or MRBBS_1530
   KEGG R00694

2. D-phenylalanine:acceptor oxidoreductase (deaminating), EC 1.4.99.1
   H2O + D-phenylalanine zwitterion + an oxidized electron acceptor <-> NH4(+) + keto-phenylpyruvate + AH2  (intracellular)
   Genes: MRBBS_0378 or MRBBS_1123 or MRBBS_2817 or MRBBS_3634
   KEGG R01374

3. 2-phenylacetamide amidohydrolase, EC 3.5.1.4
   H(+) + H2O + 2-phenylacetamide <-> H(+) + NH4(+) + phenylacetate  (intracellular)
   Genes: MRBBS_1189
   KEGG R02540

4. L-phenylalanine:NAD+ oxidoreductase (deaminating), EC 1.4.1.20, 1.4.1.9
   H2O + NAD(+) + L-phenylalanine <-> H(+) + NADH(2-) + NH4(+) + keto-phenylpyruvate  (intracellular)
   Genes: MRBBS_1522 or MRBBS_1530 or MRBBS_2682
   KEGG R00688

5. trans-cinnamate,NADH:oxygen oxidoreductase (2,3-hydroxylating), EC 1.14.12.19
   H(+) + NADH(2-) + dioxygen + (2E)-3-phenylprop-2-enoate <-> (2E)-3-(cis-5,6-dihydroxycyclohexa-1,3-dien-1-yl)prop-2-enoate + NAD(+)  (intracellular)
   Genes: MRBBS_1310
   KEGG R06783

6. 3-phenylpropanoate,NADH:oxygen oxidoreductase (2,3-hydroxylating), EC 1.14.12.19
   H(+) + NADH(2-) + 3-phenylpropionate + dioxygen <-> 3-(cis-5,6-dihydroxycyclohexa-1,3-dienyl)propanoate + NAD(+)  (intracellular)
   Genes: MRBBS_1310
   KEGG R06782

7. (S)-3-hydroxyacyl-CoA:NAD+ oxidoreductase, EC 1.1.1.157, 1.1.1.35
   H(+) + NADH(2-) + 3-oxoadipyl-CoA(5-) <-> 3-hydroxyadipyl-CoA + NAD(+)  (intracellular)
   Genes: MRBBS_3295 or MRBBS_1699
   KEGG R06941

8. (3S)-3-hydroxyacyl-CoA hydro-lyase, EC 4.2.1.17
   H2O + 2,3-didehydroadipoyl-CoA <-> 3-hydroxyadipyl-CoA  (intracellular)
   Genes: MRBBS_3293 or MRBBS_1699
   KEGG R06942

9. L-Phenylalanine:oxygen oxidoreductase (deaminating), EC 1.4.3.2
   H2O + dioxygen + L-phenylalanine <-> NH4(+) + keto-phenylpyruvate + hydrogen peroxide  (intracellular)
   Genes: MRBBS_1522 or MRBBS_1530 or MRBBS_2682
   KEGG R00689

10. L-phenylalanine:pyruvate aminotransferase, EC 2.6.1.58
   pyruvate + L-phenylalanine <-> keto-phenylpyruvate + L-alanine zwitterion  (intracellular)
   Genes: MRBBS_1522 or MRBBS_1530 or MRBBS_2682
   KEGG R00692

11. Phenylacetate:CoA ligase, EC 6.2.1.-, 6.2.1.30
   diphosphate(3-) + AMP + phenylacetyl-CoA(4-) <-> CoA + ATP + phenylacetate  (intracellular)
   Genes: MRBBS_3298
   KEGG R02539

12. N-Benzoylglycine amidohydrolase, EC 3.5.1.32
   benzoate + glycine <-> N-benzoylglycine + H2O  (intracellular)
   Genes: MRBBS_3839
   KEGG R01424

13. 2-(1,2-epoxy-1,2-dihydrophenyl)acetyl-CoA isomerase, EC 5.3.3.18
   oxepin-CoA <-> 2-(1,2-epoxy-1,2-dihydrophenyl)acetyl-CoA  (intracellular)
   Genes: MRBBS_3294
   KEGG R09837

14. phenylacetyl-CoA:oxygen oxidoreductase (1,2-epoxidizing), EC 1.14.13.149
   H2O + 2-(1,2-epoxy-1,2-dihydrophenyl)acetyl-CoA + NADP(+) <-> H(+) + dioxygen + phenylacetyl-CoA(4-) + NADPH  (intracellular)
   Genes: MRBBS_3299 or MRBBS_3300 or MRBBS_3301 or MRBBS_3302 or MRBBS_3303
   KEGG R09838

15. L-Phenylalanine:oxygen 2-oxidoreductase (decarboxylating), EC 1.11.1.21, 1.11.1.7
   dioxygen + L-phenylalanine <-> CO(2) + 2-phenylacetamide  (intracellular)
   Genes: MRBBS_1550
   KEGG R00698

16. 2-oxepin-2(3H)-ylideneacetyl-CoA hydrolyase, EC 3.7.1.16
   H2O + oxepin-CoA <-> 3-oxo-5,6-dehydrosuberyl-CoA semialdehyde  (intracellular)
   Genes: MRBBS_3304
   KEGG R09836

17. 3-oxo-5,6-dehydrosuberyl-CoA semialdehyde:NADP+ oxidoreductase, EC 1.17.1.7
   H2O + 3-oxo-5,6-dehydrosuberyl-CoA semialdehyde + NADP(+) <-> 2 H(+) + 3-oxo-5,6-dehydrosuberyl-CoA + NADPH  (intracellular)
   Genes: MRBBS_3304
   KEGG R09820

18. R09839
   CoA + 3-oxo-5,6-dehydrosuberyl-CoA <-> acetyl-CoA(4-) + 2,3-didehydroadipoyl-CoA  (intracellular)
   Genes: MRBBS_3294
   KEGG R09839

Genes: MRBBS_3298, MRBBS_1522, MRBBS_2682, MRBBS_1530, MRBBS_0378, MRBBS_1123, MRBBS_2817, MRBBS_3634, MRBBS_1189, MRBBS_1310, MRBBS_3839, MRBBS_1550, MRBBS_3299, MRBBS_3300, MRBBS_3301, MRBBS_3302, MRBBS_3303, MRBBS_3294, MRBBS_3304, MRBBS_3293, MRBBS_1699, MRBBS_3295